Dimethylallyl diphosphate biosynthesis in Chitinophaga niabensis

Class: Isoprenoid biosynthesis. Proteins placed by automatic annotation (unreviewed entries).

Other members. Genes: SAMN04488055_4671 (A0A1N6JY80)
